AMP biosynthesis via de novo pathway in Acinetobacter higginsii

Class: Purine metabolism. Proteins placed by automatic annotation (unreviewed entries).

Sub-pathway: AMP from IMP
Step 1 of 2: adenylosuccinate synthase (EC 6.3.4.4). Genes: purA (F902_03112, N9SXK2)
  IMP + L-aspartate + GTP = N(6)-(1,2-dicarboxyethyl)-AMP + GDP + phosphate + 2 H(+) [RHEA:15753]
Step 2 of 2: adenylosuccinate lyase (EC 4.3.2.2). Genes: F902_01737 (N9T657)
  (2S)-2-[5-amino-1-(5-phospho-beta-D-ribosyl)imidazole-4-carboxamido]succinate = 5-amino-1-(5-phospho-beta-D-ribosyl)imidazole-4-carboxamide + fumarate [RHEA:23920]
  N(6)-(1,2-dicarboxyethyl)-AMP = fumarate + AMP [RHEA:16853]
